Glycerol degradation via glycerol kinase pathway in Acinetobacter wuhouensis

Class: Polyol metabolism. Proteins placed by automatic annotation (unreviewed entries).

Sub-pathway: sn-glycerol 3-phosphate from glycerol
Step 1 of 1: glycerol kinase (EC 2.7.1.30). Genes: glpK (EXU28_05395, A0A4Q7AI31)
  glycerol + ATP = sn-glycerol 3-phosphate + ADP + H(+) [RHEA:21644]
